Organism: Nitrosococcus halophilus Nc 4. Proteins placed by automatic annotation (unreviewed entries).

Member: apolipoprotein N-acyltransferase (EC 2.3.1.269). Genes: lnt (Nhal_3897, D5C3K2)
  N-terminal S-1,2-diacyl-sn-glyceryl-L-cysteinyl-[lipoprotein] + a glycerophospholipid = N-acyl-S-1,2-diacyl-sn-glyceryl-L-cysteinyl-[lipoprotein] + a 2-acyl-sn-glycero-3-phospholipid + H(+) [RHEA:48228]

Pathway: lipoprotein biosynthesis (N-acyl transfer) (protein modification) in Nitrosococcus halophilus Nc 4.
